Ethanolamine degradation in Thiocapsa marina 5811

Class: Amine and polyamine degradation. Proteins placed by automatic annotation (unreviewed entries).

Member: ethanolamine ammonia-lyase (EC 4.3.1.7). Genes: eutB (ThimaDRAFT_3906, F9UG53)
  ethanolamine = acetaldehyde + NH4(+) [RHEA:15313]
